Organism: Thiopseudomonas alkaliphila B4199, genome GCF_001267175.1 (Gammaproteobacteria); 13 of 14 orthologous groups of one pathway present.

- GlnS, Glutamyl-tRNA synthetase (COG0008; EC 6.1.1.17): AKN87_RS02890 (WP_053102399.1, 494 aa), AKN87_RS03585 (WP_053099656.1, 560 aa)
- HemA, Glutamyl-tRNA reductase (COG0373; EC 1.2.1.70): AKN87_RS04150 (WP_053102572.1, 422 aa)
- HemL, Glutamate-1-semialdehyde aminotransferase (COG0001; EC 5.4.3.8): AKN87_RS00205 (WP_053102120.1, 428 aa)
- HemB, Delta-aminolevulinic acid dehydratase (porphobilinogen synthase) (COG0113; EC 4.2.1.24): AKN87_RS10260 (WP_053101026.1, 327 aa)
- HemC, Porphobilinogen deaminase (COG0181; EC 2.5.1.61): AKN87_RS10750 (WP_053101121.1, 313 aa)
- HemD, Uroporphyrinogen-III synthase (COG1587; EC 4.2.1.75): AKN87_RS10745 (WP_053103416.1, 262 aa)
- HemE, Uroporphyrinogen-III decarboxylase (COG0407; EC 4.1.1.37): AKN87_RS09100 (WP_053100841.1, 356 aa)
- HemF, Coproporphyrinogen III oxidase, oxygen-dependent (COG0408; EC 1.3.3.3): AKN87_RS08345 (WP_053103134.1, 306 aa)
- HemN, Coproporphyrinogen III oxidase, SAM-dependent (COG0635; EC 1.3.98.3): AKN87_RS00035 (WP_053102100.1, 461 aa), AKN87_RS04815 (WP_053102656.1, 420 aa), AKN87_RS09515 (WP_053103283.1, 383 aa)
- FldA, Protoporphyrinogen IX dehydrogenase (menaquionone) (COG0716; EC 1.3.5.3): AKN87_RS01280 (WP_053102232.1, 151 aa)
- HemJ, Protoporphyrinogen oxidase HemJ (COG1981; EC 1.3.99.-): AKN87_RS09840 (WP_053100952.1, 141 aa)
- HemH, Protoheme ferro-lyase (ferrochelatase) (COG0276; EC 4.99.1.1): AKN87_RS06095 (WP_053102809.1, 344 aa)
- CysG2, Siroheme synthase (precorrin-2 oxidase/ferrochelatase domain) (COG1648; EC 1.3.1.76): AKN87_RS09250 (WP_053103243.1, 470 aa)
Not found in this genome: HemY (COG1232)

Pathway or system: Heme biosynthesis.
